Pathway: Sulfur metabolism - Uncinocarpus reesii
KEGG pathway ure00920
Organism: Uncinocarpus reesii (Eukaryotes > Fungi > Ascomycetes > Eurotiomycetes)
Projected from a reference pathway through KEGG orthologs, so not all of it need apply to this organism.
Class: Metabolism > Energy metabolism

## Assimilatory sulfate reduction, sulfate => H2S (module M00176, complete in this genome)
1) Sulfate <=> Adenylyl sulfate. ATP + Sulfate <=> Diphosphate + Adenylyl sulfate (R00529, EC 2.7.7.4). Catalysed by sulfate adenylyltransferase: UREG_00498.
2) Adenylyl sulfate => 3'-Phosphoadenylyl sulfate. ATP + Adenylyl sulfate <=> ADP + 3'-Phosphoadenylyl sulfate (R00509, EC 2.7.1.25). Catalysed by adenylylsulfate kinase: UREG_05930.
3) 3'-Phosphoadenylyl sulfate => Sulfite. Thioredoxin + 3'-Phosphoadenylyl sulfate <=> Thioredoxin disulfide + Sulfite + Adenosine 3',5'-bisphosphate (R02021, EC 1.8.4.8). Catalysed by phosphoadenosine phosphosulfate reductase: UREG_00499.
4) Sulfite <=> Hydrogen sulfide. Hydrogen sulfide + 3 NADP+ + 3 H2O <=> Sulfite + 3 NADPH + 3 H+ (R00858, EC 1.8.1.2). Catalysed by sulfite reductase (NADPH) flavoprotein alpha-component: UREG_01259; sulfite reductase (NADPH) hemoprotein beta-component: UREG_00347.

## Further reactions
* O-Acetyl-L-serine + Hydrogen sulfide => L-Cysteine. O-Acetyl-L-serine + Hydrogen sulfide <=> L-Cysteine + Acetate (R00897, EC 2.5.1.47). Catalysed by cysteine synthase: UREG_01551, UREG_03980; O-acetylhomoserine/O-acetylserine sulfhydrylase: UREG_04082.
* Sulfate <=> Adenylyl sulfate. ADP + Sulfate <=> Orthophosphate + Adenylyl sulfate (R00530, EC 2.7.7.5). Catalysed by sulfate adenylyltransferase (ADP) / ATP adenylyltransferase: UREG_01542.
* 3'-Phosphoadenylyl sulfate => Adenylyl sulfate. 3'-Phosphoadenylyl sulfate + H2O <=> Adenylyl sulfate + Orthophosphate (R00508, EC 3.1.3.7). Catalysed by 3'(2'), 5'-bisphosphate nucleotidase: UREG_01249.
* Sulfite => Sulfate. Sulfite + Oxygen + H2O <=> Sulfate + Hydrogen peroxide (R00533, EC 1.8.3.1). Catalysed by sulfite oxidase: UREG_03981.
* O-Succinyl-L-homoserine + Hydrogen sulfide => Succinate + L-Homocysteine. O-Succinyl-L-homoserine + Hydrogen sulfide <=> L-Homocysteine + Succinate (R01288, EC 2.5.1.48). Catalysed by cystathionine gamma-synthase: UREG_02299, UREG_06985.
* Thiosulfate => Sulfite. Thiosulfate + Cyanide ion <=> Sulfite + Thiocyanate (R01931, EC 2.8.1.1). Catalysed by thiosulfate/3-mercaptopyruvate sulfurtransferase: UREG_02377.
* L-Homoserine => O-Succinyl-L-homoserine. Succinyl-CoA + L-Homoserine <=> CoA + O-Succinyl-L-homoserine (R01777, EC 2.3.1.46). Catalysed by homoserine O-acetyltransferase/O-succinyltransferase: UREG_04306.

## Modules complete in this genome
* Assimilatory sulfate reduction, sulfate => H2S (M00176)
